(R)-pantothenate biosynthesis in Dietzia timorensis

Class: Cofactor biosynthesis. Proteins placed by automatic annotation (unreviewed entries).

Sub-pathway: (R)-pantoate from 3-methyl-2-oxobutanoate
Step 1 of 2: 3-methyl-2-oxobutanoate hydroxymethyltransferase (EC 2.1.2.11). Genes: panB (BJL86_1307, A0A173LJZ1)
  (6R)-5,10-methylene-5,6,7,8-tetrahydrofolate + 3-methyl-2-oxobutanoate + H2O = 2-dehydropantoate + (6S)-5,6,7,8-tetrahydrofolate [RHEA:11824]
Step 2 of 2: 2-dehydropantoate 2-reductase (EC 1.1.1.169). Genes: BJL86_1447 (A0A173LKF9)
  (R)-pantoate + NADP(+) = 2-dehydropantoate + NADPH + H(+) [RHEA:16233]

Sub-pathway: beta-alanine from L-aspartate
Step 1 of 1: aspartate 1-decarboxylase (EC 4.1.1.11). Genes: panD (BJL86_0619, A0A173LIZ2)
  L-aspartate + H(+) = beta-alanine + CO2 [RHEA:19497]

Sub-pathway: (R)-pantothenate from (R)-pantoate and beta-alanine
Step 1 of 1: pantoate--beta-alanine ligase (AMP-forming) (EC 6.3.2.1). Genes: panC (BJL86_0618, A0A173LLE3)
  (R)-pantoate + beta-alanine + ATP = (R)-pantothenate + AMP + diphosphate + H(+) [RHEA:10912]
